Pathway: Nicotinate and nicotinamide metabolism - Sphingomonas lacunae
KEGG pathway slan00760
Organism: Sphingomonas lacunae (Prokaryotes > Bacteria > Alphaproteobacteria > Sphingomonas)
Derived from the reference map by orthology, which does not show that the pathway is active here.
Class: Metabolism > Metabolism of cofactors and vitamins

NAD biosynthesis, aspartate => quinolinate => NAD (module M00115, complete in this genome)
1) L-Aspartate => Iminoaspartate. L-Aspartate + Oxygen <=> Iminoaspartate + Hydrogen peroxide (R00481, EC 1.4.3.16). Catalysed by L-aspartate oxidase: nadB (GV829_06695).
2) Iminoaspartate => Quinolinate. Quinolinate + 2 H2O + Orthophosphate <=> Iminoaspartate + Glycerone phosphate (R04292, EC 2.5.1.72). Catalysed by quinolinate synthase: nadA (GV829_04225).
3) Quinolinate => Nicotinate D-ribonucleotide. Nicotinate D-ribonucleotide + Diphosphate + CO2 <=> Quinolinate + 5-Phospho-alpha-D-ribose 1-diphosphate (R03348, EC 2.4.2.19). Catalysed by nicotinate-nucleotide pyrophosphorylase (carboxylating): nadC (GV829_08485).
4) Nicotinate D-ribonucleotide <=> Deamino-NAD+. ATP + Nicotinate D-ribonucleotide <=> Diphosphate + Deamino-NAD+ (R03005, EC 2.7.7.18). Catalysed by nicotinate-nucleotide adenylyltransferase: GV829_07135.
5) Deamino-NAD+ => NAD+. ATP + Deamino-NAD+ + Ammonia <=> AMP + Diphosphate + NAD+ (R00189, EC 6.3.1.5). Catalysed by NAD+ synthase: GV829_04140.

Further reactions
- Maleamate => Maleic acid. Maleic acid + Ammonia <=> Maleamate + H2O (R03540, EC 3.5.1.107). Catalysed by maleamate amidohydrolase: GV829_03670, GV829_06010.
- Maleic acid <=> Fumarate (R01087, EC 5.2.1.1). Catalysed by maleate isomerase: GV829_03710.
- Succinate semialdehyde => Succinate. Succinate semialdehyde + NAD+ + H2O <=> Succinate + NADH + H+ (R00713, EC 1.2.1.16). Catalysed by succinate-semialdehyde dehydrogenase / glutarate-semialdehyde dehydrogenase: GV829_05725.
- Succinate semialdehyde => Succinate. Succinate semialdehyde + NADP+ + H2O <=> Succinate + NADPH + H+ (R00714, EC 1.2.1.16, 1.2.1.79). Catalysed by succinate-semialdehyde dehydrogenase / glutarate-semialdehyde dehydrogenase: GV829_05725.
- Nicotinate D-ribonucleotide => Nicotinate D-ribonucleoside. Nicotinate D-ribonucleotide + H2O <=> Nicotinate D-ribonucleoside + Orthophosphate (R03346, EC 3.1.3.5). Catalysed by 5'/3'-nucleotidase: GV829_09065, surE (GV829_03390).
- Deamino-NAD+ => Nicotinate D-ribonucleotide. Deamino-NAD+ + H2O <=> AMP + Nicotinate D-ribonucleotide (R03004, EC 3.6.1.22, 3.6.1.9). Catalysed by NAD+ diphosphatase: nudC (GV829_04420); nucleoside triphosphate diphosphatase: mazG (GV829_12355).
- NAD+ => Nicotinamide D-ribonucleotide. NAD+ + H2O <=> AMP + Nicotinamide D-ribonucleotide (R00103, EC 3.6.1.22, 3.6.1.9). Catalysed by NAD+ diphosphatase: nudC; nucleoside triphosphate diphosphatase: mazG.
- Nicotinamide D-ribonucleotide <=> NAD+. ATP + Nicotinamide D-ribonucleotide <=> Diphosphate + NAD+ (R00137, EC 2.7.7.18). Catalysed by nicotinate-nucleotide adenylyltransferase: GV829_07135.
- NAD+ => NADP+. ATP + NAD+ <=> ADP + NADP+ (R00104, EC 2.7.1.23). Catalysed by NAD+ kinase: GV829_11725.
- NAD+ => Nicotinamide. NAD+ + Histone N6-acetyl-L-lysine + H2O <=> Nicotinamide + Histone-L-lysine + O-Acetyl-ADP-ribose + H+ (R10633, EC 2.3.1.286). Catalysed by NAD-dependent protein deacetylase/lipoamidase: GV829_14175.
- NAD+ => Nicotinamide. NAD+ + Protein N6-acetyl-L-lysine + H2O <=> Nicotinamide + Protein lysine + O-Acetyl-ADP-ribose + H+ (R10634, EC 2.3.1.286). Catalysed by NAD-dependent protein deacetylase/lipoamidase: GV829_14175.
- NAD+ <=> NADP+. NADPH + NAD+ + H+ <=> NADP+ + NADH + H+ (R13176, EC 7.1.1.1). Catalysed by proton-translocating NAD(P)+ transhydrogenase subunit alpha: GV829_13600, GV829_13605; proton-translocating NAD(P)+ transhydrogenase subunit beta: GV829_13595.
- Nicotinamide D-ribonucleotide => Nicotinate D-ribonucleotide. Nicotinamide D-ribonucleotide + H2O <=> Nicotinate D-ribonucleotide + Ammonia (R02322, EC 3.5.1.42). Catalysed by nicotinamide-nucleotide amidase: GV829_12310.
- Nicotinamide D-ribonucleotide => Nicotinamide-beta-riboside. Nicotinamide D-ribonucleotide + H2O <=> Nicotinamide-beta-riboside + Orthophosphate (R02323, EC 3.1.3.5). Catalysed by 5'/3'-nucleotidase: GV829_09065, surE.

Modules complete in this genome
- NAD biosynthesis, aspartate => quinolinate => NAD (M00115)
